L-isoleucine biosynthesis in Macellibacteroides fermentans

Class: Amino-acid biosynthesis. Proteins placed by automatic annotation (unreviewed entries).

Sub-pathway: L-isoleucine from 2-oxobutanoate
Step 1 of 4: acetolactate synthase (EC 2.2.1.6). Genes: SAMN05660349_02277 (A0A1T5D5R4), SAMN05660349_02278 (A0A1T5D6E1), F5613_001105 (A0A8E2D3F9), F5613_001106 (A0A8E2D4N5)
  2 pyruvate + H(+) = (2S)-2-acetolactate + CO2 [RHEA:25249]
Step 3 of 4: dihydroxy-acid dehydratase (EC 4.2.1.9). Genes: ilvD (SAMN05660349_02276, A0A1T5D5R7)
  (2R)-2,3-dihydroxy-3-methylbutanoate = 3-methyl-2-oxobutanoate + H2O [RHEA:24809]
  (2R,3R)-2,3-dihydroxy-3-methylpentanoate = (S)-3-methyl-2-oxopentanoate + H2O [RHEA:27694]
Step 3 of 4: dihydroxy-acid dehydratase (EC 4.2.1.9). Genes: ilvD (F5613_001104, A0A8E2D3I0)
  (2R,3R)-2,3-dihydroxy-3-methylpentanoate = (S)-3-methyl-2-oxopentanoate + H2O [RHEA:27694]
  (2R)-2,3-dihydroxy-3-methylbutanoate = 3-methyl-2-oxobutanoate + H2O [RHEA:24809]
Step 4 of 4: branched-chain-amino-acid transaminase (EC 2.6.1.42). Genes: F5613_001231 (A0A8E2A0E9)
  L-isoleucine + 2-oxoglutarate = (S)-3-methyl-2-oxopentanoate + L-glutamate [RHEA:24801]
  L-leucine + 2-oxoglutarate = 4-methyl-2-oxopentanoate + L-glutamate [RHEA:18321]
  L-valine + 2-oxoglutarate = 3-methyl-2-oxobutanoate + L-glutamate [RHEA:24813]
Step 4 of 4: branched-chain-amino-acid transaminase (EC 2.6.1.42). Genes: SAMN05660349_02138 (A0A1T5CXI7), ilvE (F5613_002973, A0A8E2D543)
  L-valine + 2-oxoglutarate = 3-methyl-2-oxobutanoate + L-glutamate [RHEA:24813]
  L-isoleucine + 2-oxoglutarate = (S)-3-methyl-2-oxopentanoate + L-glutamate [RHEA:24801]
  L-leucine + 2-oxoglutarate = 4-methyl-2-oxopentanoate + L-glutamate [RHEA:18321]

Not placed at a step:
Other members. Genes: SAMN05660349_02280 (A0A1T5D654), F5613_001108 (A0A8E2A010)
